Organism: Ovis aries

Ligands in cell-cell communication lists:
- FGF2 (Fibroblast growth factor 2): listed by ConnectomeDB2025; inferred from the human pair; PMID 24216509
- INHA (Inhibin alpha chain (Fragment)): listed by ConnectomeDB2025; inferred from the human pair; PMID 12493742
- INHBA (Inhibin beta A chain): listed by ConnectomeDB2025; inferred from the human pair; PMID 10746731
- INHBB: listed by ConnectomeDB2025; inferred from the human pair; PMID 10746731
- TGFB1 (Transforming growth factor beta-1 proprotein): listed by ConnectomeDB2025; inferred from the human pair; PMID 11382746, 19842711
- TGFB2: listed by ConnectomeDB2025; inferred from the human pair; PMID 19842711
- TGFB3: listed by ConnectomeDB2025; inferred from the human pair; PMID 19842711

Receptor: TGFBR3